# Protein translocation > endoplasmic reticulum > co-translational insertion system > SRP (signal recognition particle) receptor complex > component SR-beta

Organism: Setaria viridis
Source: MapMan bin assignment (PLAZA 5.0)

Genes assigned to this bin (2):
- LOC117839090 (uncharacterized LOC117839090)
- LOC117862092 (uncharacterized LOC117862092)

Identifier: 23.3.1.2.2
Parent bin: Protein translocation > endoplasmic reticulum > co-translational insertion system > SRP (signal recognition particle) receptor complex
